# Protein biosynthesis > ribosome biogenesis > small ribosomal subunit (SSU) > SSU proteome > component RPS16

Organism: Oryza brachyantha
Source: MapMan bin assignment (PLAZA 5.0)

Genes assigned to this bin (2):
- OB11G11260
- OB12G11540

Identifier: 17.1.3.1.18
Parent bin: Protein biosynthesis > ribosome biogenesis > small ribosomal subunit (SSU) > SSU proteome
